phosphatidylethanolamine biosynthesis II

Organism: Aquilegia coerulea
Source: AcoeruleaCyc enzyme list, placed on PMN pathways by enzyme name (computationally predicted pathway/genome database)

Reaction steps:
1. H+ + L-serine => ethanolamine + CO2 (EC 4.1.1; RXN-5641)
   no enzyme is linked to this step in the database
2. ethanolamine + ATP => H+ + O-phosphoethanolamine + ADP (EC 2.7.1.82; ETHANOLAMINE-KINASE-RXN)
   enzyme: ethanolamine kinase, encoded by Aqcoe6G046500, Aqcoe7G390900
3. H+ + O-phosphoethanolamine + CTP => CDP-ethanolamine + diphosphate (EC 2.7.7.14; 2.7.7.14-RXN)
   enzyme: ethanolamine-phosphate cytidylyltransferase, encoded by Aqcoe6G329200, Aqcoe7G284600, Aqcoe7G154300
4. a 1,2-diacyl-sn-glycerol + CDP-ethanolamine => a phosphatidylethanolamine + CMP + H+ (EC 2.7.8.1; ETHANOLAMINEPHOSPHOTRANSFERASE-RXN)
   enzyme: 1,2-diacyl-sn-glycerol ethanolaminephosphotransferase, encoded by Aqcoe3G076500, Aqcoe1G439800

Genes (7): Aqcoe6G046500, Aqcoe7G390900, Aqcoe6G329200, Aqcoe7G284600, Aqcoe7G154300, Aqcoe3G076500, Aqcoe1G439800

Identifier: PWY4FS-6
Synonyms: Kennedy pathway
Pathway class: Phosphatidylethanolamine Biosynthesis
Evidence in the reference record: computational

Summary (from the reference record of this pathway):
Phospholipids are the major structural components of biological membranes in plants, animals, and yeasts. In plants, phospholipids predominate extra-chloroplast membranes including the plasma membrane, mitochondria membrane, endoplasmic reticulum, and microsomal membrane, with phosphatidylcholine and phosphatidylethanolamine being the major constituents. Phospholipids are mostly synthesized in the endoplasmic reticulum membrane. Once synthesized, they are transported to other phospholipid containing membranes. There are at least three different pathways contribute to phosphatidylethanolamine biosynthesis, the decarboxylation pathway (phosphatidylserine and phosphatidylethanolamine biosynthesis I), the phosphoethanolamine transfer pathway (depicted here), and the base (head group) exchange reaction (a phosphatidylethanolamine + L-serine <=> a phosphatidylserine + ethanolamine). The phosphoethanolamine transfer pathway (this one) is believed to be the major pathway in phosphatidylserine biosynthesis.
